Reactions with no subsystem in Plantibacter sp. Leaf1 (part 3 of 3)
Subsystem of Plantibacter_sp__Leaf1_SEED_model (roschlec/phdproject), a genome-scale metabolic model of Plantibacter sp. Leaf1. It holds 372 reactions and 315 genes.

- NADP + Thiomorpholine 3-carboxylate <=> NADPH + H+ + 3,4-Dehydrothiomorpholine-3-carboxylate in the cytosol_0. thiomorpholine-3-carboxylate:NADP+ 5,6-oxidoreductase (EC 1.5.1.25), encoded by fig|1735669.4.peg.3289.
- NAD + Thiomorpholine 3-carboxylate <=> NADH + H+ + 3,4-Dehydrothiomorpholine-3-carboxylate in the cytosol_0. thiomorpholine-3-carboxylate:NAD+ 5,6-oxidoreductase (EC 1.5.1.25), encoded by fig|1735669.4.peg.3289.
- NADH + H+ + 2-C-methyl-D-erythritol2-4-cyclodiphosphate => H2O + NAD + 1-Hydroxy-2-methyl-2-butenyl 4-diphosphate in the cytosol_0. 2C methyl D erythritol 2 4 cyclodiphosphate dehydratase, encoded by fig|1735669.4.peg.3229.
- NAD + (R)-Mandelate <=> NADH + H+ + Benzoylformate in the cytosol_0. rxn02687 (EC 1.1.1.379, 1.2.1.-), encoded by fig|1735669.4.peg.324.
- NADPH + H+ + 14-methyl-trans-pentadec-2-enoyl-ACP => NADP + 14-methyl-pentadecanoyl-ACP in the cytosol_0. 14-methyl-trans-pentadec-2-enoyl-ACP:NADP+ oxidoreductase (A-specific) (EC 1.3.1.0), encoded by fig|1735669.4.peg.1420.
- ATP + Volemulose <=> ADP + Sedoheptulose 1-phosphate in the cytosol_0. ATP sedoheptulose 1 phosphotransferase (EC 2.7.1.3), encoded by fig|1735669.4.peg.2375 or fig|1735669.4.peg.2935.
- NADH + 2 H+ + Riboflavin <=> NAD + Reduced riboflavin in the cytosol_0. reduced riboflavin NAD plus oxidoreductase (EC 1.5.1.30, 1.5.1.41), encoded by fig|1735669.4.peg.2304.
- NADPH + H+ + 10-methyl-trans-undec-2-enoyl-ACP => NADP + 10-methyl-undecanoyl-ACP in the cytosol_0. 10-methyl-trans-undec-2-enoyl-ACP:NADP+ oxidoreductase (A-specific) (EC 1.3.1.0), encoded by fig|1735669.4.peg.1420.
- NAD + TTP <=> NADP + H+ + dTDP in the cytosol_0. NAD kinase (dTTP) (EC 2.7.1.23), encoded by fig|1735669.4.peg.1263 or fig|1735669.4.peg.1341.
- 24 UDP-N-acetylglucosamine + Palmitoyllipoteichoic acid (n=24), linked, unsubstituted <=> 24 UDP + Palmitoyllipoteichoic acid (n=24), linked, N-acetyl-D-glucosamine in the cytosol_0. palmitoyl-lipoteichoic acid synthesis (n=24), linked, N-acetylglucosamine substituted (EC 2.7.8.-), encoded by fig|1735669.4.peg.3190 or fig|1735669.4.peg.3188.
- H2O + gly-pro-L => Glycine + L-Proline in the cytosol_0. methionyl aminopeptidase, encoded by (fig|1735669.4.peg.1604 or fig|1735669.4.peg.2388 or fig|1735669.4.peg.263) or (fig|1735669.4.peg.1593 or fig|1735669.4.peg.908) or fig|1735669.4.peg.1843.
- O2 + 2 2-Methylbutyryl-CoA => 2 H2O + 2 Tiglyl-CoA in the cytosol_0. (S)-2-methylbutanoyl-CoA:oxygen 2,3-oxidoreductase (EC 1.3.99.2), encoded by fig|1735669.4.peg.2213.
- ATP + CoA + fa4 => PPi + AMP + fa4coa in the cytosol_0. FACOAL150(anteiso) (EC 6.2.1.3), encoded by fig|1735669.4.peg.737 or fig|1735669.4.peg.1874 or fig|1735669.4.peg.1370 or fig|1735669.4.peg.1277.
- NADPH + H+ + 8-methyl-trans-non-2-enoyl-ACP => NADP + 8-methyl-nonanoyl-ACP in the cytosol_0. 8-methyl-trans-non-2-enoyl-ACP:NADP+ oxidoreductase (A-specific) (EC 1.3.1.0), encoded by fig|1735669.4.peg.1420.
- L-Lactate + Ubiquinone-8 => Pyruvate + Ubiquinol-8 in the cytosol_0. lactate oxidation (EC 1.1.2.3), encoded by fig|1735669.4.peg.3524 or fig|1735669.4.peg.606 or fig|1735669.4.peg.3550.
- TPP + ALCTT <=> Pyruvate + 2-Hydroxyethyl-ThPP in the cytosol_0. 2-Acetolactate pyruvate-lyase (carboxylating) (EC 2.2.1.6), encoded by fig|1735669.4.peg.1986 and fig|1735669.4.peg.1985.
- H2O + Cystathionine <=> NH3 + Pyruvate + Homocysteine in the cytosol_0. Cystathionine L-homocysteine-lyase (deaminating) (EC 4.4.1.8), encoded by fig|1735669.4.peg.1455.
- D-Arabinose + Pyruvate => KDO in the cytosol_0. 3 deoxy D manno octulosonate D arabinose lyase pyruvate forming (EC 4.1.2.23), encoded by unknown gene.
- 2-Oxobutyrate + 2-Hydroxyethyl-ThPP <=> TPP + 2-Aceto-2-hydroxybutanoate in the cytosol_0. (S)-2-Aceto-2-hydroxybutanoate pyruvate-lyase (carboxylating) (EC 2.2.1.6), encoded by fig|1735669.4.peg.1986 and fig|1735669.4.peg.1985.
- NADPH + H+ + 6-methyl-trans-hept-2-enoyl-ACP => NADP + 6-methyl-heptanoyl-ACP in the cytosol_0. 6-methyl-trans-hept-2-enoyl-ACP:NADP+ oxidoreductase (A-specific) (EC 1.3.1.0), encoded by fig|1735669.4.peg.1420.
- 24 UDP-N-acetylglucosamine + Anteisopentadecanoyllipoteichoic acid (n=24), linked, unsubstituted <=> 24 UDP + Anteisopentadecanoyllipoteichoic acid (n=24), linked, N-acetyl-D-glucosamine in the cytosol_0. anteisopentadecanoyl-lipoteichoic acid synthesis (n=24), linked, N-acetylglucosamine substituted (EC 2.7.8.-), encoded by fig|1735669.4.peg.3188 or fig|1735669.4.peg.3190.
- H2O + H+ + Biuret <=> CO2 + NH3 + Urea in the cytosol_0. Biuret amidohydrolase (EC 3.5.1.84), encoded by fig|1735669.4.peg.1369 or fig|1735669.4.peg.1754.
- D-Ribose <=> D-Ribulose in the cytosol_0. D ribose aldose ketose isomerase (EC 5.3.1.20), encoded by fig|1735669.4.peg.38.
- ATP + H2CO3 + AIR => ADP + Phosphate + H+ + 5'-Phosphoribosyl-4-carboxy-5-aminoimidazole in the cytosol_0. NCAIR synthetase and NCAIR mutase, encoded by fig|1735669.4.peg.3018 and fig|1735669.4.peg.3028.
- H2O + N-Methyl-2-oxoglutaramate <=> 2-Oxoglutarate + Methanamine in the cytosol_0. N-Methyl-2-oxoglutaramate methylamidohydrolase (EC 3.5.1.36), encoded by fig|1735669.4.peg.3147.
- ATP + NH3 + Undecaprenyl-diphospho-N-acetylmuramoyl-(N-acetylglucosamine)-L-alanyl-D-glutamyl-L-lysyl-D-alanyl-D-alanine => ADP + Phosphate + H+ + Undecaprenyl-diphospho-N-acetylmuramoyl-(N-acetylglucosamine)-L-alanyl-D-glutaminyl-L-lysyl-D-alanyl-D-alanine in the cytosol_0. Undecaprenyl-diphospho-N-acetylmuramoyl-(N-acetylglucosamine)- (EC 6.3.1.2), encoded by fig|1735669.4.peg.1601 or fig|1735669.4.peg.1599 or fig|1735669.4.peg.805.
- H+ + dATP + GMP <=> GDP + dADP in the cytosol_0. guanylate kinase (GMP:dATP), encoded by fig|1735669.4.peg.1511.
- NAD + 5beta-Cholestane-3alpha,7alpha,26-triol <=> NADH + H+ + 3alpha,7alpha-Dihydroxy-5beta-cholestan-26-al in the cytosol_0. rxn03282 (EC 1.1.1.1), encoded by fig|1735669.4.peg.2716 or fig|1735669.4.peg.3553 or fig|1735669.4.peg.808 or fig|1735669.4.peg.1332 or fig|1735669.4.peg.792.
- => RNA transcription in the cytosol_0. RNA transcription, encoded by unknown genes and fig|1735669.4.peg.1108 and fig|1735669.4.peg.1163 and fig|1735669.4.peg.1590 and fig|1735669.4.peg.2382 and unknown gene and fig|1735669.4.peg.1910 and unknown gene and fig|1735669.4.peg.2442 and fig|1735669.4.peg.1933 and fig|1735669.4.peg.3243 and fig|1735669.4.peg.2441.
- 3-Phospho-D-erythronate <=> H2O + Phosphoenol-4-deoxy-3-tetrulosonate in the cytosol_0. 3-Phospho-D-erythronate hydro-lyase (EC 4.2.1.11), encoded by fig|1735669.4.peg.116.
- H+ + Palmitoyl-ACP + 1-hexadecanoyl-sn-glycerol 3-phosphate => ACP + 1,2-dihexadecanoyl-sn-glycerol 3-phosphate in the cytosol_0. 1-hexadecanoyl-sn-glycerol 3-phosphate O-acyltransferase (n-C16:0) (EC 2.3.1.51), encoded by fig|1735669.4.peg.3221 or fig|1735669.4.peg.1943 or fig|1735669.4.peg.2165 or fig|1735669.4.peg.1372 or fig|1735669.4.peg.1132.
- CTP + 1,2-dihexadecanoyl-sn-glycerol 3-phosphate <=> PPi + H+ + CDP-1,2-dihexadecanoylglycerol in the cytosol_0. CDP-diacylglycerol synthetase (n-C16:0) (EC 2.7.7.41), encoded by fig|1735669.4.peg.1891.
- H2O + beta-D-Mannoside <=> D-Mannose + ROH in the cytosol_0. beta-D-mannoside mannohydrolase (EC 3.2.1.25), encoded by fig|1735669.4.peg.2822.
- 2 H2O + Arabinan => 3 L-Arabinose in the cytosol_0. alpha-N-arabinofuranosidase (EC 3.2.1.55), encoded by fig|1735669.4.peg.402 or fig|1735669.4.peg.1633.
- H2O + 1-tetradec-7-enoyl-sn-glycerol 3-phosphate => 2 H+ + Glycerol-3-phosphate + tetradecenoate in the cytosol_0. Lysophospholipase L1 (2-acylglycerophosphotidate, n-C14:1) (periplasm) (EC 3.1.1.5), encoded by fig|1735669.4.peg.3458 or fig|1735669.4.peg.97.
- O2 + 4 H+ + 4 Cytochrome c2+ <=> 2 H2O + 4 Cytochrome c3+ in the cytosol_0. Ferrocytochrome-c:oxygen oxidoreductase (EC 1.7.2.1, 1.9.3.1), encoded by fig|1735669.4.peg.1404 or (fig|1735669.4.peg.3234 or fig|1735669.4.peg.1405) or fig|1735669.4.peg.1411.
- alpha-D-Hexose 1-phosphate <=> alpha-D-Hexose 6-phosphate in the cytosol_0. alpha-D-Hexose 1-phosphate 1,6-phosphomutase (EC 5.4.2.2), encoded by fig|1735669.4.peg.3060.
- H2O + NAD + Aminoacetaldehyde => NADH + Glycine + 2 H+ in the cytosol_0. aldehyde dehydrogenase (aminoacetaldehyde, NAD), encoded by fig|1735669.4.peg.3256 or fig|1735669.4.peg.2145 or fig|1735669.4.peg.3257 or fig|1735669.4.peg.270 or fig|1735669.4.peg.3263.
- Acetyl-CoA + Maltose => CoA + Acetyl-maltose in the cytosol_0. Acetyl-CoA:maltose O-acetyltransferase (EC 2.3.1.79), encoded by fig|1735669.4.peg.3068.
- H2O + Ala-Leu => L-Alanine + L-Leucine in the cytosol_0. aminopeptidase (EC 3.4.13.18), encoded by (fig|1735669.4.peg.263 or fig|1735669.4.peg.2388 or fig|1735669.4.peg.1604) or (fig|1735669.4.peg.1593 or fig|1735669.4.peg.908) or fig|1735669.4.peg.1843.
- H+ + 3-Hydroxy-L-glutamate <=> CO2 + GABOB in the cytosol_0. 3-Hydroxy-L-glutamate 1-carboxy-lyase (EC 4.1.1.16), encoded by fig|1735669.4.peg.1232.
- H2O + 3',5'-Cyclic nucleotide <=> Nucleoside 5'-phosphate in the cytosol_0. 3',5'-Cyclic-nucleotide 5'-nucleotidohydrolase (EC 3.1.4.17), encoded by fig|1735669.4.peg.1160 or fig|1735669.4.peg.3276.
- NAD + Secondary alcohol <=> NADH + H+ + Ketone in the cytosol_0. Secondary_alcohol:NAD+ oxidoreductase (EC 1.1.1.1), encoded by fig|1735669.4.peg.2716 or fig|1735669.4.peg.3553 or fig|1735669.4.peg.808 or fig|1735669.4.peg.1332 or fig|1735669.4.peg.792.
- ATP + CoA + fa12 => PPi + AMP + fa12coa in the cytosol_0. FACOAL170(anteiso) (EC 6.2.1.3), encoded by fig|1735669.4.peg.1370 or fig|1735669.4.peg.1277 or fig|1735669.4.peg.737 or fig|1735669.4.peg.1874.
- => Protein biosynthesis in the cytosol_0. Protein biosynthesis, encoded by fig|1735669.4.peg.3291 and fig|1735669.4.peg.2409 and fig|1735669.4.peg.2400 and fig|1735669.4.peg.1547 and fig|1735669.4.peg.122 and fig|1735669.4.peg.2517 and fig|1735669.4.peg.1963 and fig|1735669.4.peg.2381 and fig|1735669.4.peg.3344 and fig|1735669.4.peg.3617 and fig|1735669.4.peg.2414 and fig|1735669.4.peg.57 and fig|1735669.4.peg.1813 and fig|1735669.4.peg.3430 and fig|1735669.4.peg.2410 and fig|1735669.4.peg.3172 and fig|1735669.4.peg.1820 and fig|1735669.4.peg.2393 and fig|1735669.4.peg.1783 and unknown gene and fig|1735669.4.peg.2399 and fig|1735669.4.peg.2407 and fig|1735669.4.peg.2529 and fig|1735669.4.peg.1873 and unknown gene and (fig|1735669.4.peg.2385 or fig|1735669.4.peg.3594) and fig|1735669.4.peg.2392 and fig|1735669.4.peg.1904 and fig|1735669.4.peg.2268 and fig|1735669.4.peg.34 and fig|1735669.4.peg.3364 and fig|1735669.4.peg.2384 and fig|1735669.4.peg.2405 and fig|1735669.4.peg.2415 and fig|1735669.4.peg.1827 and fig|1735669.4.peg.2395 and fig|1735669.4.peg.1787 and fig|1735669.4.peg.2398 and fig|1735669.4.peg.2983 and fig|1735669.4.peg.1190 and fig|1735669.4.peg.1507 and fig|1735669.4.peg.2394 and fig|1735669.4.peg.2378 and fig|1735669.4.peg.3619 and fig|1735669.4.peg.1871 and fig|1735669.4.peg.1872 and fig|1735669.4.peg.2408 and fig|1735669.4.peg.2377 and fig|1735669.4.peg.2401 and fig|1735669.4.peg.1922 and fig|1735669.4.peg.1812 and fig|1735669.4.peg.2174 and fig|1735669.4.peg.2403 and fig|1735669.4.peg.1934 and fig|1735669.4.peg.2396 and unknown gene and fig|1735669.4.peg.3350 and fig|1735669.4.peg.1895 and fig|1735669.4.peg.1192 and fig|1735669.4.peg.3349 and unknown gene and fig|1735669.4.peg.1529 and fig|1735669.4.peg.35 and fig|1735669.4.peg.2391 and fig|1735669.4.peg.2404 and fig|1735669.4.peg.2397 and fig|1735669.4.peg.2143 and fig|1735669.4.peg.1445 and fig|1735669.4.peg.2402 and unknown gene and fig|1735669.4.peg.1107 and fig|1735669.4.peg.2383 and unknown gene and fig|1735669.4.peg.1531 and fig|1735669.4.peg.3618 and fig|1735669.4.peg.2406 and unknown gene.
- NADPH + H+ + trans-Octodec-2-enoyl-ACP => NADP + Octodecanoyl-ACP in the cytosol_0. Octodecanoyl-ACP:NADP+ oxidoreductase (A-specific) (EC 1.3.1.0), encoded by fig|1735669.4.peg.1420.
- H+ + Tetradecenoyl-ACP + 1-tetradec-7-enoyl-sn-glycerol 3-phosphate => ACP + 1,2-ditetradec-7-enoyl-sn-glycerol 3-phosphate in the cytosol_0. 1-tetradec-7-enoyl-sn-glycerol 3-phosphate O-acyltransferase (n-C14:1) (EC 2.3.1.51), encoded by fig|1735669.4.peg.1943 or fig|1735669.4.peg.3221 or fig|1735669.4.peg.1132 or fig|1735669.4.peg.2165 or fig|1735669.4.peg.1372.
- CTP + 1,2-ditetradec-7-enoyl-sn-glycerol 3-phosphate <=> PPi + H+ + CDP-1,2-ditetradec-7-enoylglycerol in the cytosol_0. CDP-diacylglycerol synthetase (n-C14:1) (EC 2.7.7.41), encoded by fig|1735669.4.peg.1891.
- H2O + alpha-L-Fucoside <=> Alcohol + L-Fucose in the cytosol_0. alpha-L-fucoside fucohydrolase (EC 3.2.1.51), encoded by fig|1735669.4.peg.402.
- H2O + 2-Acyl-sn-glycero-3-phosphoglycerol tetradec-7-enoyl => H+ + Glycerophosphoglycerol + tetradecenoate in the cytosol_0. Lysophospholipase L2 (2-acylglycerophosphoglycerol, n-C14:1) (EC 3.1.1.5), encoded by fig|1735669.4.peg.3458 or fig|1735669.4.peg.97.
- NADPH + H+ + 4-methyl-trans-pent-2-enoyl-ACP => NADP + 4-methyl-pentanoyl-ACP in the cytosol_0. 4-methyl-trans-pent-2-enoyl-ACP:NADP+ oxidoreductase (A-specific) (EC 1.3.1.0), encoded by fig|1735669.4.peg.1420.
- NADPH + H+ + 12-methyl-trans-tridec-2-enoyl-ACP => NADP + 12-methyl-tridecanoyl-ACP in the cytosol_0. 12-methyl-trans-tridec-2-enoyl-ACP:NADP+ oxidoreductase (A-specific) (EC 1.3.1.0), encoded by fig|1735669.4.peg.1420.
- UDP-glucosamine <=> UDP-galactosamine in the cytosol_0. UDPglucosamine 4-epimerase (EC 5.1.3.16), encoded by fig|1735669.4.peg.1718 or fig|1735669.4.peg.3080 or fig|1735669.4.peg.3487 or fig|1735669.4.peg.45 or fig|1735669.4.peg.3046 or fig|1735669.4.peg.1621 or fig|1735669.4.peg.442 or fig|1735669.4.peg.3186.
- H2O + O2 + L-Lysine <=> NH3 + H2O2 + 2-Aminoadipate 6-semialdehyde in the cytosol_0. L-lysine:oxygen 6-oxidoreductase (deaminating) (EC 1.4.3.20), encoded by fig|1735669.4.peg.2461.
- H+ + Octadecenoyl-ACP + 1-octadec-11-enoyl-sn-glycerol 3-phosphate => ACP + 1,2-dioctadec-11-enoyl-sn-glycerol 3-phosphate in the cytosol_0. 1-octadec-7-enoyl-sn-glycerol 3-phosphate O-acyltransferase (n-C18:1) (EC 2.3.1.51), encoded by fig|1735669.4.peg.1943 or fig|1735669.4.peg.3221 or fig|1735669.4.peg.1132 or fig|1735669.4.peg.1372 or fig|1735669.4.peg.2165.
- CTP + 1,2-dioctadec-11-enoyl-sn-glycerol 3-phosphate <=> PPi + H+ + CDP-1,2-dioctadec-11-enoylglycerol in the cytosol_0. CDP-diacylglycerol synthetase (n-C18:1) (EC 2.7.7.41), encoded by fig|1735669.4.peg.1891.
- Citrate <=> Acetate + Oxaloacetate in the cytosol_0. citrate oxaloacetate lyase forming acetate from the pro S carboxymethyl group of citrate (EC 4.1.3.6), encoded by fig|1735669.4.peg.756.
- O-Acetyl-L-serine + 3,4-Dihydroxypyridine <=> Acetate + 2 H+ + 3-(3,4-Dihydroxypyridin-1-yl)-L-alanine in the cytosol_0. O3-Acetyl-L-serine acetate-lyase (adding 3,4-dihydroxypyridin-1-yl) (EC 2.5.1.52), encoded by fig|1735669.4.peg.3231.
- ALCTT <=> 2-Oxo-3-hydroxyisovalerate in the cytosol_0. 2-Acetolactate methylmutase (EC 5.4.99.3), encoded by fig|1735669.4.peg.1984.
- ATP + Phycite <=> ADP + D-Erythritol 4-phosphate in the cytosol_0. ATP:erythritol 4-phosphotransferase (EC 2.7.1.27), encoded by fig|1735669.4.peg.2982.
- 24 UDP-N-acetylglucosamine + Isopentadecanoyllipoteichoic acid (n=24), linked, unsubstituted <=> 24 UDP + Isopentadecanoyllipoteichoic acid (n=24), linked, N-acetyl-D-glucosamine in the cytosol_0. isopentadecanoyl-lipoteichoic acid synthesis (n=24), linked, N-acetylglucosamine substituted (EC 2.7.8.-), encoded by fig|1735669.4.peg.3190 or fig|1735669.4.peg.3188.
- H2O + 5-Hydroxyisourate => CO2 + H+ + (R)-Allantoin in the cytosol_0. rxn04132, encoded by unknown gene.
- H2O + 2-Acyl-sn-glycero-3-phosphoethanolamine tetradec-7-enoyl => H+ + Glycerophosphoethanolamine + tetradecenoate in the cytosol_0. Lysophospholipase L2 (2-acylglycerophosphoethanolamine, n-C14:1) (EC 3.1.1.5), encoded by fig|1735669.4.peg.97 or fig|1735669.4.peg.3458.
- NAD + Diphthamide <=> H+ + Nicotinamide + EF-2 N-(ADP-D-ribosyl)diphthamide in the cytosol_0. NAD+:peptide-diphthamide N-(ADP-D-ribosyl)transferase (EC 2.4.2.36), encoded by fig|1735669.4.peg.3001.
- ATP + Protein histidine <=> ADP + H+ + Protein N-pros-phosphohistidine in the cytosol_0. ATP:protein-L-histidine N(pi)-phosphotransferase (EC 2.7.13.1), encoded by fig|1735669.4.peg.373.
- 24 UDP-N-acetylglucosamine + Isoheptadecanoyllipoteichoic acid (n=24), linked, unsubstituted <=> 24 UDP + Isoheptadecanoyllipoteichoic acid (n=24), linked, N-acetyl-D-glucosamine in the cytosol_0. isoheptadecanoyl-lipoteichoic acid synthesis (n=24), linked, N-acetylglucosamine substituted (EC 2.7.8.-), encoded by fig|1735669.4.peg.3188 or fig|1735669.4.peg.3190.
- ATP + CoA + fa1 => PPi + AMP + fa1coa in the cytosol_0. FACOAL140(ISO) (EC 6.2.1.3), encoded by fig|1735669.4.peg.1874 or fig|1735669.4.peg.737 or fig|1735669.4.peg.1277 or fig|1735669.4.peg.1370.
- 2 H+ + Octadecanoyl-ACP + 1-octadecanoyl-sn-glycerol 3-phosphate => ACP + 1,2-dioctadecanoyl-sn-glycerol 3-phosphate in the cytosol_0. 1-octadecanoyl-sn-glycerol 3-phosphate O-acyltransferase (n-C18:0) (EC 2.3.1.51), encoded by fig|1735669.4.peg.3221 or fig|1735669.4.peg.1943 or fig|1735669.4.peg.2165 or fig|1735669.4.peg.1372 or fig|1735669.4.peg.1132.
- H+ + Hexadecenoyl-ACP + 1-hexadec-9-enoyl-sn-glycerol 3-phosphate => ACP + 1,2-dihexadec-9-enoyl-sn-glycerol 3-phosphate in the cytosol_0. 1-hexadec-7-enoyl-sn-glycerol 3-phosphate O-acyltransferase (n-C16:1) (EC 2.3.1.51), encoded by fig|1735669.4.peg.1943 or fig|1735669.4.peg.3221 or fig|1735669.4.peg.1132 or fig|1735669.4.peg.1372 or fig|1735669.4.peg.2165.
- CTP + 1,2-dihexadec-9-enoyl-sn-glycerol 3-phosphate <=> PPi + H+ + CDP-1,2-dihexadec-9-enoylglycerol in the cytosol_0. CDP-diacylglycerol synthetase (n-C16:1) (EC 2.7.7.41), encoded by fig|1735669.4.peg.1891.
- CMP-N-acetylneuraminate + GM2 <=> CMP + H+ + GD2 in the cytosol_0. rxn06750 (EC 2.4.99.8), encoded by fig|1735669.4.peg.100 or fig|1735669.4.peg.460.
- H+ + Benzylpenicilloic acid <=> H2O + Penicillin G in the cytosol_0. rxn11599 (EC 3.5.2.6), encoded by fig|1735669.4.peg.661 or fig|1735669.4.peg.2220 or fig|1735669.4.peg.2786.
- H2O + Isoflurophate <=> 2 H+ + F- + Diisopropyl phosphate in the cytosol_0. Diisopropyl-fluorophosphate fluorohydrolase (EC 3.1.8.2), encoded by fig|1735669.4.peg.1680.
- Glycolate + Ubiquinone-8 <=> Glyoxalate + Ubiquinol-8 in the cytosol_0. Glycolate oxidase, encoded by unknown gene and fig|1735669.4.peg.2313 and unknown gene.
- H2O + NAD + Glyoxalate <=> NADH + 2 H+ + Oxalate in the cytosol_0. aldehyde dehydrogenase (glyoxylate, NAD), encoded by fig|1735669.4.peg.3256 or fig|1735669.4.peg.2145 or fig|1735669.4.peg.3263 or fig|1735669.4.peg.270 or fig|1735669.4.peg.3257.
- Isopentenyldiphosphate + pendp => PPi + H+ + all-trans-Hexaprenyl diphosphate in the cytosol_0. PPTT (EC 2.5.1.-, 2.5.1.33), encoded by fig|1735669.4.peg.460 or fig|1735669.4.peg.100.
- Isopentenyldiphosphate + all-trans-Hexaprenyl diphosphate => PPi + H+ + all-trans-Heptaprenyl diphosphate in the cytosol_0. trans-hexaprenyltranstransferase (EC 2.5.1.-, 2.5.1.30), encoded by fig|1735669.4.peg.460 or fig|1735669.4.peg.100.
- Isopentenyldiphosphate + all-trans-Heptaprenyl diphosphate => PPi + H+ + Farnesylfarnesylgeraniol in the cytosol_0. rxn12008 (EC 2.5.1.-), encoded by fig|1735669.4.peg.460 or fig|1735669.4.peg.100.
- Protein serine <=> [Protein]-D-serine in the cytosol_0. [Protein]-L-serine epimerase (EC 5.1.1.16), encoded by fig|1735669.4.peg.2021.
- ADP + ribose-5-phosphate <=> Phosphate + ADPribose in the cytosol_0. ADP:D-ribose-5-phosphate adenylyltransferase (EC 2.7.7.35), encoded by fig|1735669.4.peg.2564.
- ATP + CoA + fa11 => PPi + AMP + fa11coa in the cytosol_0. FACOAL170(ISO) (EC 6.2.1.3), encoded by fig|1735669.4.peg.1370 or fig|1735669.4.peg.1277 or fig|1735669.4.peg.737 or fig|1735669.4.peg.1874.
- ATP + DPG <=> ADP + Phosphate + H+ + cDPG in the cytosol_0. cyclic 2,3-diphosphoglycerate synthase (EC 4.6.1.-), encoded by fig|1735669.4.peg.2270.
- CMP-N-acetylneuraminate + alpha-N-Acetylneuraminyl-2,3-beta-D-galactosyl-R <=> CMP + H+ + alpha-N-Acetylneuraminyl-2,8-alpha-N-acetylneuraminyl-2,3-beta-D- galactosyl-R in the cytosol_0. CMP N acetylneuraminate alpha N acetylneuraminyl 2 3 beta D galactoside alpha 2 8 N acetylneuraminyltransferase (EC 2.4.99.8), encoded by fig|1735669.4.peg.100 or fig|1735669.4.peg.460.
- H2O + H+ + L-2-Lysophosphatidylethanolamine => Glycerophosphoethanolamine + ocdca in the cytosol_0. Lysophospholipase L1 (2-acylglycerophosphoethanolamine, n-C18:0) (periplasm) (EC 3.1.1.5), encoded by fig|1735669.4.peg.3458 or fig|1735669.4.peg.97.
- Acetyl-CoA + Chloramphenicol <=> CoA + Chloramphenicol 3-acetate in the cytosol_0. Acetyl-CoA:chloramphenicol O3-acetyltransferase (EC 2.3.1.28), encoded by fig|1735669.4.peg.3137 or fig|1735669.4.peg.804.
- H2O + S-Methyl-3-phospho-1-thio-D-glycerate <=> Phosphate + H+ + S-Methyl-1-thio-D-glycerate in the cytosol_0. S-Methyl-3-phospho-1-thio-D-glycerate phosphohydrolase (EC 3.1.3.14), encoded by fig|1735669.4.peg.963.
- 3-Lysolecithin <=> 2-Lysolecithin in the cytosol_0. Lysolecithin 2,3-acylmutase (EC 5.4.1.1), encoded by fig|1735669.4.peg.2376.
- 24 UDP-N-acetylglucosamine + Stearoyllipoteichoic acid (n=24), linked, unsubstituted <=> 24 UDP + Stearoyllipoteichoic acid (n=24), linked, N-acetyl-D-glucosamine in the cytosol_0. stearoyl-lipoteichoic acid synthesis (n=24), linked, N-acetylglucosamine substituted (EC 2.7.8.-), encoded by fig|1735669.4.peg.3188 or fig|1735669.4.peg.3190.
- ATP + CoA + fa3 => PPi + AMP + fa3coa in the cytosol_0. FACOAL150(ISO) (EC 6.2.1.3), encoded by fig|1735669.4.peg.737 or fig|1735669.4.peg.1874 or fig|1735669.4.peg.1370 or fig|1735669.4.peg.1277.
- NAD + 3-Hydroxyisobutyrate <=> NADH + H+ + 3-Oxo-2-methylpropanoate in the cytosol_0. 3-Hydroxy-2-methylpropanoate:NAD+ oxidoreductase (EC 1.1.1.31), encoded by fig|1735669.4.peg.1573 or fig|1735669.4.peg.3545 or fig|1735669.4.peg.176.
- NAD + CoA + 3-Oxo-2-methylpropanoate <=> NADH + CO2 + Propionyl-CoA in the cytosol_0. 2-Methyl-3-oxopropanoate:NAD+ oxidoreductase (CoA-propanoylating) (EC 1.2.1.27), encoded by fig|1735669.4.peg.3369.
- NAD + Dihydrolipoamide <=> NADH + H+ + Lipoamide in the cytosol_0. Dihydrolipoamide:NAD+ oxidoreductase (EC 1.8.1.4), encoded by fig|1735669.4.peg.1594 or fig|1735669.4.peg.3006.
- 24 UDP-N-acetylglucosamine + Isohexadecanoyllipoteichoic acid (n=24), linked, unsubstituted <=> 24 UDP + Isohexadecanoyllipoteichoic acid (n=24), linked, N-acetyl-D-glucosamine in the cytosol_0. isohexadecanoyl-lipoteichoic acid synthesis (n=24), linked, N-acetylglucosamine substituted (EC 2.7.8.-), encoded by fig|1735669.4.peg.3190 or fig|1735669.4.peg.3188.
- H2O + 2-tetradec-7-enoyl-sn-glycerol 3-phosphate => 2 H+ + Glycerol-3-phosphate + tetradecenoate in the cytosol_0. Lysophospholipase L2 (2-acylglycerophosphotidate, n-C14:1) (EC 3.1.1.5), encoded by fig|1735669.4.peg.3458 or fig|1735669.4.peg.97.
- H2O + Biotin amide <=> NH3 + BIOT in the cytosol_0. Biotin-amide amidohydrolase (EC 3.5.1.12), encoded by fig|1735669.4.peg.642.
- ATP + NH3 + Undecaprenyl-diphospho-N-acetylmuramoyl--N-acetylglucosamine-L-ala-D-glu-meso-2-6-diaminopimeloyl-D-ala-D-ala => ADP + Phosphate + H+ + Undecaprenyl-diphospho-N-acetylmuramoyl-(N-acetylglucosamine)-L-alanyl-D-glutaminyl-meso-2,6-diaminopimeloyl-D-alanyl-D-alanine in the cytosol_0. Undecaprenyl-diphospho-N-acetylmuramoyl-(N-acetylglucosamine)- (EC 6.3.1.2), encoded by fig|1735669.4.peg.1599 or fig|1735669.4.peg.805 or fig|1735669.4.peg.1601.
- Phosphate + Glycogen <=> Glucose-1-phosphate + glycogen(n-1) in the cytosol_0. 1 4 alpha glucan branching enzyme, encoded by fig|1735669.4.peg.1882.
- AMP + Triphosphate <=> ADP + PPi in the cytosol_0. adenylate kinase (Inorganic triphosphate), encoded by fig|1735669.4.peg.2389.
- H2O + 5-Hydroxyisourate => CO2 + H+ + Allantoin in the cytosol_0. rxn04133, encoded by unknown gene.
- H2O + NG,NG-Dimethyl-L-arginine => Citrulline + (CH3)2NH in the cytosol_0. Nomega Nomega dimethyl L arginine dimethylamidohydrolase (EC 3.5.3.18), encoded by fig|1735669.4.peg.3528 or fig|1735669.4.peg.2341.
- H2O + Acetamide => NH3 + Acetate in the cytosol_0. Acetamide amidohydrolase (EC 3.5.1.4), encoded by fig|1735669.4.peg.1002.
- 24 UDP-N-acetylglucosamine + Myristoyllipoteichoic acid (n=24), linked, unsubstituted <=> 24 UDP + Myristoyllipoteichoic acid (n=24), linked, N-acetyl-D-glucosamine in the cytosol_0. myristoyl-lipoteichoic acid synthesis (n=24), linked, N-acetylglucosamine substituted (EC 2.7.8.-), encoded by fig|1735669.4.peg.3188 or fig|1735669.4.peg.3190.
- NADP + H+ + Reducedferredoxin <=> NADPH + Oxidizedferredoxin in the cytosol_0. Ferredoxin:NADP+ oxidoreductase (EC 1.18.1.2), encoded by fig|1735669.4.peg.99.
- O2 + 2 Isobutyryl-CoA => 2 H2O + 2 Methacrylyl-CoA in the cytosol_0. 2-Methylpropanoyl-CoA:oxygen 2,3-oxidoreductase (EC 1.3.99.2), encoded by fig|1735669.4.peg.2213.
- 24 UDP-N-acetylglucosamine + Isotetradecanoyllipoteichoic acid (n=24), linked, unsubstituted <=> 24 UDP + Isotetradecanoyllipoteichoic acid (n=24), linked, N-acetyl-D-glucosamine in the cytosol_0. isotetradecanoyl-lipoteichoic acid synthesis (n=24), linked, N-acetylglucosamine substituted (EC 2.7.8.-), encoded by fig|1735669.4.peg.3190 or fig|1735669.4.peg.3188.
- Palmitoyl-CoA + 1-hexadecanoyl-sn-glycerol 3-phosphate => CoA + 1,2-dihexadecanoyl-sn-glycerol 3-phosphate in the cytosol_0. palmitoyl-1-acylglycerol-3-phosphate O-acyltransferase (EC 2.3.1.51), encoded by fig|1735669.4.peg.3221 or fig|1735669.4.peg.1943 or fig|1735669.4.peg.2165 or fig|1735669.4.peg.1372 or fig|1735669.4.peg.1132.
- heptosyl-heptosyl-kdo2-lipidA + ATP => phospho-heptosyl-heptosyl-kdo2-lipidA + 4 H+ + ADP in the cytosol_0. LPS heptose kinase I (LPS core synthesis), encoded by unknown gene.
- ADP-L-glycero-D-manno-heptose + phospho-heptosyl-heptosyl-kdo2-lipidA => ADP + heptosyl-phospho-heptosyl-heptosyl-kdo2-lipidA in the cytosol_0. heptosyltransferase III (LPS core synthesis), encoded by unknown gene.
- ATP + heptosyl-phospho-heptosyl-heptosyl-kdo2-lipidA => H+ + ADP + phospho-heptosyl-phospho-heptosyl-heptosyl-kdo2-lipidA in the cytosol_0. LPS heptose kinase II (LPS core synthesis), encoded by unknown gene.
- phospho-heptosyl-phospho-heptosyl-heptosyl-kdo2-lipidA + CMP-KDO => kdo-phospho-heptosyl-phospho-heptosyl-heptosyl-kdo2-lipidA + H+ + CMP in the cytosol_0. 3-deoxy-D-manno-octulosonic acid transferase III (LPS core biosynthesis), encoded by unknown gene.
- 4 H+ + kdo-phospho-heptosyl-phospho-heptosyl-heptosyl-kdo2-lipidA + dTDP-rhamnose => dTDP + inner core oligosaccharide lipid A in the cytosol_0. rhamnosyltransferase I (LPS core biosynthesis), encoded by unknown gene.
- UDP-glucose + inner core oligosaccharide lipid A => UDP + glucosyl-inner core oligosaccharide lipid A + 4 H+ in the cytosol_0. glucosyltransferase I (LPS core synthesis), encoded by unknown gene.
- glucosyl-inner core oligosaccharide lipid A + UDP-glucose => galactosyl-glucosyl-inner core oligosaccharide lipid A + UDP in the cytosol_0. galactosyltransferase I (LPS core synthesis), encoded by unknown gene.
- galactosyl-glucosyl-inner core oligosaccharide lipid A + UDP-glucose => UDP + glucosyl-galactosyl-glucosyl-inner core oligosaccharide lipid A in the cytosol_0. glucosyltransferase II (LPS core synthesis), encoded by unknown gene.
- glucosyl-galactosyl-glucosyl-inner core oligosaccharide lipid A + UDP-glucose => UDP + glucosyl-glucosyl-galactosyl-glucosyl-inner core oligosaccharide lipid A in the cytosol_0. glucosyltransferase III (LPS core synthesis), encoded by unknown gene.
- ADP-L-glycero-D-manno-heptose + glucosyl-glucosyl-galactosyl-glucosyl-inner core oligosaccharide lipid A => core oligosaccharide lipid A + ADP in the cytosol_0. heptosyltransferase IV (LPS core synthesis), encoded by unknown gene.
- O2 + 2-Octaprenyl-6-methoxyphenol => H2O + 2-Octaprenyl-6-methoxy-1,4-benzoquinone in the cytosol_0. 2-octaprenyl-6-methoxyphenol hydroxylase, encoded by unknown gene.
- Adenosine 3-5-bisphosphate + H2O => AMP + Phosphate in the cytosol_0. Adenosine 3 5 bisphosphate 3 phosphohydrolase (EC 3.1.3.7), encoded by unknown gene.
- Malonyl-CoA + Anthranilate <=> CoA + N-Malonylanthranilate in the cytosol_0. Malonyl-CoA:anthranilate N-malonyltransferase (EC 2.3.1.113), encoded by fig|1735669.4.peg.2066.
- H2S2O3 + O-Acetyl-L-serine + trdrd => Acetate + H+ + Sulfite + L-Cysteine + trdox in the cytosol_0. O3 acetyl L serine thiosulfate 2 amino 2 carboxyethyltransferase reducing L cysteine forming (EC 2.5.1.47, 2.5.1.49), encoded by fig|1735669.4.peg.3182.
- H2O + trdox + Peptide-L-methionine <=> trdrd + Peptide-L-methionine (R)-S-oxide in the cytosol_0. peptide-methionine:thioredoxin-disulfide S-oxidoreductase (EC 1.8.4.12), encoded by fig|1735669.4.peg.2260.
- H2O2 + trdrd => 2 H2O + trdox in the cytosol_0. hydrogen peroxide reductase (thioredoxin) (EC 1.11.1.-), encoded by fig|1735669.4.peg.46 or fig|1735669.4.peg.1115 or fig|1735669.4.peg.1636.
- ATP + H2CO3 + Holo-[carboxylase] <=> ADP + Phosphate + H+ + Carboxybiotin-carboxyl-carrier protein in the cytosol_0. biotin-carboxyl-carrier-protein:carbon-dioxide ligase (ADP-forming) (EC 6.3.4.14), encoded by unknown gene and fig|1735669.4.peg.3008 and unknown gene and fig|1735669.4.peg.3008.
- Acetyl-CoA + Carboxybiotin-carboxyl-carrier protein => Malonyl-CoA + Holo-[carboxylase] in the cytosol_0. Acetyl-CoA:carbon-dioxide ligase (ADP-forming) (EC 6.4.1.2), encoded by fig|1735669.4.peg.3014 and fig|1735669.4.peg.3014.
- NADH + H+ + Menaquinone 8 => NAD + Menaquinol 8 in the cytosol_0. NADH dehydrogenase (menaquinone-8 & 0 protons) (EC 1.6.5.3), encoded by fig|1735669.4.peg.2137 or fig|1735669.4.peg.1698.
- Fumarate + Menaquinol 8 <=> Succinate + Menaquinone 8 in the cytosol_0. fumarate reductase (EC 1.3.99.1), encoded by (fig|1735669.4.peg.733 or fig|1735669.4.peg.2988) or unknown genes and fig|1735669.4.peg.2989 and unknown gene) or (fig|1735669.4.peg.2987 and (fig|1735669.4.peg.2988 or fig|1735669.4.peg.733)).
- Fumarate + 2-Demethylmenaquinol 8 <=> Succinate + 2-Demethylmenaquinone 8 in the cytosol_0. fumarate reductase (EC 1.3.99.1), encoded by (fig|1735669.4.peg.2988 or fig|1735669.4.peg.733) or (unknown gene and fig|1735669.4.peg.2989 and unknown genes or (fig|1735669.4.peg.2987 and (fig|1735669.4.peg.2988 or fig|1735669.4.peg.733)).
- NADH + H+ + 2-Demethylmenaquinone 8 => NAD + 2-Demethylmenaquinol 8 in the cytosol_0. quinone reductase (EC 1.6.5.2, 1.6.5.3), encoded by fig|1735669.4.peg.1698 or fig|1735669.4.peg.2137.
- S-Adenosyl-L-methionine + 2-Demethylmenaquinone 8 => S-Adenosyl-homocysteine + H+ + Menaquinone 8 in the cytosol_0. S-adenosylmethione:2-demethylmenaquinone methyltransferase, encoded by fig|1735669.4.peg.103.
- S-Dihydroorotate + Menaquinone 8 => Orotate + Menaquinol 8 in the cytosol_0. dihydroorotic acid (menaquinone-8) (EC 1.3.3.1), encoded by fig|1735669.4.peg.1400.
- L-Malate + Menaquinone 8 => Oxaloacetate + Menaquinol 8 in the cytosol_0. Malate dehydrogenase (menaquinone 8 as acceptor) (EC 1.1.99.16), encoded by fig|1735669.4.peg.322.
- L-Lactate + Menaquinone 8 => Pyruvate + Menaquinol 8 in the cytosol_0. L-Lactate dehydrogenase (menaquinone) (EC 1.1.2.3), encoded by fig|1735669.4.peg.606 or fig|1735669.4.peg.3550 or fig|1735669.4.peg.3524.
- Glycolate + Menaquinone 8 => Glyoxalate + Menaquinol 8 in the cytosol_0. Glycolate oxidase, encoded by unknown genes and fig|1735669.4.peg.2313.
- Glycolate + 2-Demethylmenaquinone 8 => Glyoxalate + 2-Demethylmenaquinol 8 in the cytosol_0. Glycolate oxidase, encoded by unknown genes and fig|1735669.4.peg.2313.